A KEGG organism pathway
Organism: Streptomyces graminofaciens (Prokaryotes > Bacteria > Actinomycetota > Streptomyces)
Derived from the reference map by orthology, which does not show that the pathway is active here.

[Reaction sequence 1]
(1) beta-D-Glucose 6-phosphate => D-Glucono-1,5-lactone 6-phosphate. beta-D-Glucose 6-phosphate + NADP+ <=> D-Glucono-1,5-lactone 6-phosphate + NADPH + H+ (R02736, EC 1.1.1.363, 1.1.1.49). Catalysed by glucose-6-phosphate 1-dehydrogenase: SGFS_028570, SGFS_087290. Alternatively: beta-D-Glucose 6-phosphate + NAD+ <=> D-Glucono-1,5-lactone 6-phosphate + NADH + H+ (R10907, EC 1.1.1.363). Catalysed by glucose-6-phosphate 1-dehydrogenase: SGFS_028570, SGFS_087290.
(2) D-Glucono-1,5-lactone 6-phosphate => 6-Phospho-D-gluconate. D-Glucono-1,5-lactone 6-phosphate + H2O <=> 6-Phospho-D-gluconate (R02035, EC 3.1.1.31). Catalysed by 6-phosphogluconolactonase: SGFS_087270; 6-phosphogluconolactonase: SGFS_008180, SGFS_101160.
(3) 6-Phospho-D-gluconate => D-Ribulose 5-phosphate. 6-Phospho-D-gluconate + NADP+ <=> D-Ribulose 5-phosphate + CO2 + NADPH + H+ (R01528, EC 1.1.1.44). Catalysed by 6-phosphogluconate dehydrogenase: SGFS_024820, SGFS_028600, SGFS_059940. Alternatively: 6-Phospho-D-gluconate + NAD+ <=> D-Ribulose 5-phosphate + CO2 + NADH + H+ (R10221, EC 1.1.1.343). Catalysed by 6-phosphogluconate dehydrogenase: SGFS_024820, SGFS_028600, SGFS_059940.
(4) D-Ribulose 5-phosphate <=> D-Xylulose 5-phosphate (R01529, EC 5.1.3.1). Catalysed by ribulose-phosphate 3-epimerase: SGFS_093270.
(5) From the product of step 3: D-Ribulose 5-phosphate <=> D-Ribose 5-phosphate. D-Ribose 5-phosphate <=> D-Ribulose 5-phosphate (R01056, EC 5.3.1.6). Catalysed by ribose 5-phosphate isomerase B: SGFS_001220, SGFS_006010, SGFS_076540.
(6) D-Ribose 5-phosphate + D-Xylulose 5-phosphate <=> Sedoheptulose 7-phosphate + D-Glyceraldehyde 3-phosphate. Sedoheptulose 7-phosphate + D-Glyceraldehyde 3-phosphate <=> D-Ribose 5-phosphate + D-Xylulose 5-phosphate (R01641, EC 2.2.1.1). Catalysed by transketolase: SGFS_001230, SGFS_023350, SGFS_023360, SGFS_026260, SGFS_028550, SGFS_029760, SGFS_087310, SGFS_026270.
(7) Sedoheptulose 7-phosphate + D-Glyceraldehyde 3-phosphate <=> D-Erythrose 4-phosphate + D-Fructose 6-phosphate (R08575, EC 2.2.1.2). Catalysed by transaldolase: SGFS_001240, SGFS_028560, SGFS_087300.
(8) D-Erythrose 4-phosphate + D-Xylulose 5-phosphate <=> D-Fructose 6-phosphate + D-Glyceraldehyde 3-phosphate. D-Fructose 6-phosphate + D-Glyceraldehyde 3-phosphate <=> D-Erythrose 4-phosphate + D-Xylulose 5-phosphate (R01067, EC 2.2.1.1). Catalysed by transketolase: SGFS_001230, SGFS_023350, SGFS_023360, SGFS_026260, SGFS_028550, SGFS_029760, SGFS_087310, SGFS_026270.
(9) D-Fructose 6-phosphate <=> alpha-D-Glucose 6-phosphate. alpha-D-Glucose 6-phosphate <=> D-Fructose 6-phosphate (R13199, EC 5.3.1.9). Catalysed by glucose-6-phosphate isomerase: SGFS_028590, SGFS_087110.
(10) alpha-D-Glucose 6-phosphate <=> beta-D-Glucose 6-phosphate (R02739, EC 5.3.1.9). Catalysed by glucose-6-phosphate isomerase: SGFS_028590, SGFS_087110.

[Reaction sequence 2 (genes listed for only part of it)]
(1) D-Ribulose 5-phosphate + Formaldehyde <=> D-arabino-Hex-3-ulose 6-phosphate. Reaction R05338. No gene is listed for this step.
(2) D-arabino-Hex-3-ulose 6-phosphate <=> D-Fructose 6-phosphate. Reaction R05339. No gene is listed for this step.
(3) D-Fructose 6-phosphate => D-Fructose 1,6-bisphosphate. ATP + D-Fructose 6-phosphate <=> ADP + D-Fructose 1,6-bisphosphate (R00756, EC 2.7.1.11). Catalysed by ATP-dependent phosphofructokinase / diphosphate-dependent phosphofructokinase: SGFS_095710, SGFS_041830, SGFS_084790.
(4) D-Fructose 1,6-bisphosphate <=> D-Glyceraldehyde 3-phosphate. D-Fructose 1,6-bisphosphate <=> Glycerone phosphate + D-Glyceraldehyde 3-phosphate (R01068, EC 4.1.2.13). Catalysed by fructose-bisphosphate aldolase, class II: SGFS_014610, SGFS_066260.

[Further reactions]
* 2-Dehydro-3-deoxy-6-phospho-D-gluconate <=> D-Glyceraldehyde 3-phosphate + Pyruvate (R05605, EC 4.1.2.14). Catalysed by 2-dehydro-3-deoxyphosphogluconate aldolase / (4S)-4-hydroxy-2-oxoglutarate aldolase: SGFS_008160, SGFS_024060, SGFS_031940, SGFS_081540.
* D-Ribose 5-phosphate <=> 5-Phospho-alpha-D-ribose 1-diphosphate. ATP + D-Ribose 5-phosphate <=> AMP + 5-Phospho-alpha-D-ribose 1-diphosphate (R01049, EC 2.7.6.1). Catalysed by ribose-phosphate pyrophosphokinase: SGFS_101290, SGFS_050840.
* 2-Dehydro-3-deoxy-D-gluconate => 2-Dehydro-3-deoxy-6-phospho-D-gluconate. ATP + 2-Dehydro-3-deoxy-D-gluconate <=> ADP + 2-Dehydro-3-deoxy-6-phospho-D-gluconate (R01541, EC 2.7.1.45). Catalysed by 2-dehydro-3-deoxygluconokinase: SGFS_008170, SGFS_024050, SGFS_031950, SGFS_046080.
* D-Xylulose 5-phosphate => D-Glyceraldehyde 3-phosphate. D-Xylulose 5-phosphate + Orthophosphate <=> Acetyl phosphate + D-Glyceraldehyde 3-phosphate + H2O (R01621, EC 4.1.2.9). Catalysed by xylulose-5-phosphate/fructose-6-phosphate phosphoketolase: SGFS_094410, SGFS_014740.
* D-Fructose 6-phosphate <=> D-Fructose 1,6-bisphosphate. Diphosphate + D-Fructose 6-phosphate <=> Orthophosphate + D-Fructose 1,6-bisphosphate (R00764, EC 2.7.1.90). Catalysed by ATP-dependent phosphofructokinase / diphosphate-dependent phosphofructokinase: SGFS_095710, SGFS_041830, SGFS_084790.
* D-Fructose 1,6-bisphosphate => D-Fructose 6-phosphate. D-Fructose 1,6-bisphosphate + H2O <=> D-Fructose 6-phosphate + Orthophosphate (R00762, EC 3.1.3.11). Catalysed by fructose-1,6-bisphosphatase II: SGFS_045420.
* alpha-D-Glucose 6-phosphate <=> beta-D-Fructose 6-phosphate (R02740, EC 5.3.1.9). Catalysed by glucose-6-phosphate isomerase: SGFS_028590, SGFS_087110.
* D-Gluconic acid => 6-Phospho-D-gluconate. ATP + D-Gluconic acid <=> ADP + 6-Phospho-D-gluconate (R01737, EC 2.7.1.12). Catalysed by gluconokinase: SGFS_090700, SGFS_079370.
* D-Ribose <=> D-Ribose 5-phosphate. ATP + D-Ribose <=> ADP + D-Ribose 5-phosphate (R01051, EC 2.7.1.15). Catalysed by ribokinase: SGFS_074860.
* alpha-D-Ribose 1-phosphate <=> D-Ribose 5-phosphate (R01057, EC 5.4.2.2). Catalysed by phosphoglucomutase: SGFS_015510.
* beta-D-Glucose <=> D-Glucono-1,5-lactone. beta-D-Glucose + NAD+ <=> D-Glucono-1,5-lactone + NADH + H+ (R01520, EC 1.1.1.47). Catalysed by glucose 1-dehydrogenase: SGFS_079340.
* beta-D-Glucose <=> D-Glucono-1,5-lactone. beta-D-Glucose + NADP+ <=> D-Glucono-1,5-lactone + NADPH + H+ (R01521, EC 1.1.1.47). Catalysed by glucose 1-dehydrogenase: SGFS_079340.
* 2-Deoxy-D-ribose 5-phosphate <=> D-Glyceraldehyde 3-phosphate. 2-Deoxy-D-ribose 5-phosphate <=> D-Glyceraldehyde 3-phosphate + Acetaldehyde (R01066, EC 4.1.2.4). Catalysed by deoxyribose-phosphate aldolase: SGFS_046860.
* Deoxyribose <=> 2-Deoxy-D-ribose 5-phosphate. 2-Deoxy-D-ribose 5-phosphate + ADP <=> Deoxyribose + ATP (R02750, EC 2.7.1.15). Catalysed by ribokinase: SGFS_074860.

This pathway is Pentose phosphate pathway - Streptomyces graminofaciens.
KEGG pathway sgrf00030
Class: Metabolism > Carbohydrate metabolism

[Modules complete in this genome]
* Pentose phosphate pathway (Pentose phosphate cycle) (M00004)
* PRPP biosynthesis, ribose-5P => PRPP (M00005)
* Pentose phosphate pathway, oxidative phase, glucose-6P => ribulose-5P (M00006)
* Pentose phosphate pathway, non-oxidative phase, fructose-6P => ribose-5P (M00007)
